One subsystem of 244447 (GEMsforTrophicLevels), a genome-scale metabolic model of Cynoglossus semilaevis: 28 reactions and 28 genes.

reaction | equation | compartment | EC | gene rule | PMID
HMR_8378 | dolichyl-phosphate + H+ + O-D-mannosylprotein <=> [protein]-L-serine + dolichyl-phosphate-D-mannose | cytosol | 2.4.1.109 | pomt2 or pomt1 or ENSCSEG00000019064 | -
HMR_8379 | PI pool + UDP-N-acetylglucosamine => H+ + N-acetyl-D-glucosaminylphosphatidylinositol + UDP | cytosol | 2.4.1.198 | (piga and pigc and pigq and pigh) or pigp or herc3 or ENSCSEG00000021468 or ENSCSEG00000021469 | -
HMR_8380 | H2O + N-acetyl-D-glucosaminylphosphatidylinositol => 6-(alpha-D-glucosaminyl)-1-phosphatidyl-1D-myo-inositol + acetate | cytosol | 3.5.1.89 | pigl | -
HMR_8381 | 6-(alpha-D-glucosaminyl)-1-phosphatidyl-1D-myo-inositol + palmitoyl-CoA => CoA + glucosaminyl-acylphosphatidylinositol | cytosol | 2.3.-.- | LOC103399060 or pigw | -
HMR_7185 | PI pool + UDP-N-acetylglucosamine => H+ + N-acetyl-D-glucosaminylphosphatidylinositol + UDP | endoplasmic reticulum | 2.4.1.198 | (piga and pigc and pigq and pigh) or pigp or herc3 or ENSCSEG00000021468 or ENSCSEG00000021469 | -
HMR_7186 | H2O + N-acetyl-D-glucosaminylphosphatidylinositol => 6-(alpha-D-glucosaminyl)-1-phosphatidyl-1D-myo-inositol + acetate | endoplasmic reticulum | 3.5.1.89 | pigl | -
HMR_7187 | 6-(alpha-D-glucosaminyl)-1-phosphatidyl-1D-myo-inositol + palmitoyl-CoA => CoA + glucosaminyl-acylphosphatidylinositol | endoplasmic reticulum | 2.3.-.- | LOC103399060 or pigw | -
HMR_8383 | dolichyl-phosphate-D-mannose + glucosaminyl-acylphosphatidylinositol => dolichyl-phosphate + H+ + mgacpail heparan sulfate | endoplasmic reticulum | 2.4.1.- | pigx and pigm | -
HMR_8384 | dolichyl-phosphate-D-mannose + mgacpail heparan sulfate => dolichyl-phosphate + H+ + m2gacpail heparan sulfate | endoplasmic reticulum | 2.4.1.- | pigv | -
HMR_8385 | dolichyl-phosphate-D-mannose + m2gacpail heparan sulfate => dolichyl-phosphate + H+ + m3gacpail heparan sulfate | endoplasmic reticulum | 2.4.1.- | pigb | -
HMR_8393 | m3gacpail heparan sulfate + PE-LD pool => 1,2-diacylglycerol-LD-PE pool + em3gacpail heparan sulfate | endoplasmic reticulum | - | pigf or pigg or pigo | -
HMR 8395 | em3gacpail heparan sulfate + PE-LD pool => 1,2-diacylglycerol-LD-PE pool + emem2gacpail heparan sulfate | endoplasmic reticulum | - | pigf or pigg | -
HMR 8399 | emem2gacpail heparan sulfate + PE-LD pool => 1,2-diacylglycerol-LD-PE pool + gpi heparan sulfate | endoplasmic reticulum | 2.7.-.- | pign | -
HMR_8404 | glycophosphatidylinositol-(GPI)-anchored-protein-precursor + gpi heparan sulfate => gpi_prot heparan sulfate + gpi_sig | endoplasmic reticulum | - | pigu and pigt and pigs and gpaa1 and pigk | -
HMR_8405 | gpi_prot heparan sulfate + H2O => dgpi_prot heparan sulfate + H+ + palmitate | endoplasmic reticulum | 3.1.-.- | pgap1 | -
HMR 8397 | em3gacpail heparan sulfate + PE-LD pool => 1,2-diacylglycerol-LD-PE pool + em2emgacpail heparan sulfate | endoplasmic reticulum | 2.7.-.- | pign | -
HMR_8398 | em2emgacpail heparan sulfate + PE-LD pool => 1,2-diacylglycerol-LD-PE pool + gpi heparan sulfate | endoplasmic reticulum | - | pigf or pigg | -
HMR_8402 | em2emgacpail heparan sulfate + glycophosphatidylinositol-(GPI)-anchored-protein-precursor => em2emgacpail_prot heparan sulfate + gpi_sig | endoplasmic reticulum | - | pigu and pigt and pigs and gpaa1 and pigk | -
HMR_8403 | em2emgacpail_prot heparan sulfate + H2O => dem2emgacpail_prot heparan sulfate + H+ + palmitate | endoplasmic reticulum | 3.1.-.- | pgap1 | -
HMR_8394 | m3gacpail heparan sulfate + PE-LD pool => 1,2-diacylglycerol-LD-PE pool + m2emgacpail heparan sulfate | endoplasmic reticulum | 2.7.-.- | pign | -
HMR_8396 | m2emgacpail heparan sulfate + PE-LD pool => 1,2-diacylglycerol-LD-PE pool + em2emgacpail heparan sulfate | endoplasmic reticulum | - | pigf or pigg or pigo | -
HMR_8406 | glycophosphatidylinositol-(GPI)-anchored-protein-precursor + m3gacpail heparan sulfate => gpi_sig + m3gacpail_prot heparan sulfate | endoplasmic reticulum | - | pigu and pigt and pigs and gpaa1 and pigk | -
HMR_8392 | m2gacpail heparan sulfate + PE-LD pool => 1,2-diacylglycerol-LD-PE pool + memgacpail heparan sulfate | endoplasmic reticulum | 2.7.-.- | pign | -
HMR_8388 | dolichyl-phosphate-D-mannose + memgacpail heparan sulfate => dolichyl-phosphate + H+ + m2emgacpail heparan sulfate | endoplasmic reticulum | 2.4.1.- | pigb | -
HMR_8391 | mgacpail heparan sulfate + PE-LD pool => 1,2-diacylglycerol-LD-PE pool + emgacpail heparan sulfate | endoplasmic reticulum | 2.7.-.- | pign | -
HMR_8387 | dolichyl-phosphate-D-mannose + emgacpail heparan sulfate => dolichyl-phosphate + H+ + memgacpail heparan sulfate | endoplasmic reticulum | 2.4.1.- | pigv | -
HMR_8401 | m3emgacpail heparan sulfate + PE-LD pool => 1,2-diacylglycerol-LD-PE pool + mem2emgacpail heparan sulfate | endoplasmic reticulum | - | pigf or pigg or pigo | -
HMR_8407 | glycophosphatidylinositol-(GPI)-anchored-protein-precursor + mem2emgacpail heparan sulfate => gpi_sig + mem2emgacpail_prot heparan sulfate | endoplasmic reticulum | - | pigu and pigt and pigs and gpaa1 and pigk | -

Genes: pomt2, pomt1, ENSCSEG00000019064, piga, pigc, pigq, pigh, pigp, herc3, ENSCSEG00000021468, ENSCSEG00000021469, pigl, LOC103399060, pigw, pigx, pigm, pigv, pigb, pign, pigf, pigg, pigo, pigu, pigt, pigs, gpaa1, pigk, pgap1

Subsystem: Glycosylphosphatidylinositol (GPI)-anchor biosynthesis